A KEGG organism pathway
Organism: Phaenicophaeus curvirostris (chestnut-breasted malkoha) (Eukaryotes > Animals > Birds > other Neoaves)
Derived from the reference map by orthology, which does not show that the pathway is active here.
Only part of this genome's gene assignments is listed here.

## Interactions and regulation (reference wiring, genes placed by orthology)
* Key: -> activation, -| inhibition, => induced expression, =| repressed expression, --- binding, -+- dissociation, ..> indirect effect, -/- lost interaction, ... state change.
* JAG1 => CCND1
* APLN -> APLNR
* APLN =| TGFBR1
* APLNR --- GNAI2 group (GNAI2, GNAI3, GNAI1, GNB1, GNB5, GNG3, GNG4, GNG5, GNG7, GNG10, 138721989 [GNG11]); GNB1 group (GNB1, GNB5, GNG3, GNG4, GNG5, GNG7, GNG10, 138721989 [GNG11]); GNA13 group (GNA13, GNB1, GNB5, GNG3, GNG4, GNG5, GNG7, GNG10, 138721989 [GNG11])
* APLNR => PIK3C3/PIK3R4 (indirect effect)
* GNAI2 group -> PIK3CG/PIK3R5/PIK3R6; PRKCE
* GNAI2 group -| ADCY1 group (ADCY1, ADCY2, ADCY3, ADCY5, ADCY6, ADCY7, ADCY8, ADCY9)
* PRKCE -> KRAS group (KRAS, NRAS, RRAS2, MRAS); SLC9A1; MYLK4/MYLK3
* MYLK4/MYLK3 -> MYL2/MYL3/138731158 [MYL4] (phosphorylation)
* KRAS group -> RAF1
* RAF1 -> MAP2K1/MAP2K2 (phosphorylation)
* MAP2K1/MAP2K2 -> MAPK1 (phosphorylation)
* MAPK1 -> RPS6KB2/RPS6KB1 (phosphorylation)
* MAPK1 -> SLC9A1
* RPS6KB2/RPS6KB1 -> RPS6
* ADCY1 group -> 3',5'-Cyclic AMP
* 3',5'-Cyclic AMP -> PRKACB
* PIK3CG/PIK3R5/PIK3R6 ..> AKT3/AKT1/138734724 [AKT] (phosphorylation)
* AKT3/AKT1/138734724 [AKT] -> NOS1/NOS2; MAPK1 (phosphorylation)
* AKT3/AKT1/138734724 [AKT] -> MTOR (indirect effect)
* NOS1/NOS2 -> Nitric oxide
* MTOR -> RPS6KB2/RPS6KB1 (phosphorylation)
* MAPK1 -> RPS6KB2/RPS6KB1
* MAPK1 => JAG1
* GNB1 group -> PRKAA2 group (PRKAA2, PRKAA1, PRKAB2, PRKAB1, PRKAG2, PRKAG3, PRKAG1); KRAS group; PLCB1/PLCB4/138720816 [PLCB]
* PLCB1/PLCB4/138720816 [PLCB] -> D-myo-Inositol 1,4,5-trisphosphate; Diacylglycerol
* Diacylglycerol -> PRKCE
* D-myo-Inositol 1,4,5-trisphosphate -> ITPR1/ITPR2; RYR2/RYR3
* RYR2/RYR3 -> Calcium cation
* Calcium cation -> CALM2/CALM1/138725484 [CALM]
* CALM2/CALM1/138725484 [CALM] -> MYLK4/MYLK3; NOS1/NOS2
* PRKAA2 group => PPARGC1A; KLF2 (indirect effect)
* PRKAA2 group =| SPHK1 (indirect effect)
* PPARGC1A => NRF1; TFAM
* KLF2 => NOS1/NOS2
* SPHK1 -> Sphingosine 1-phosphate
* PIK3C3/PIK3R4 --- BECN1
* BECN1 -> MAP1LC3B/MAP1LC3A
* GNA13 group -> CAMK4/138731688 [CAMK4] (indirect effect)
* CAMK4/138731688 [CAMK4] -| HDAC4/HDAC5 (phosphorylation)
* HDAC4/HDAC5 =| MEF2A/MEF2C
* MEF2A/MEF2C => KLF2
* TGFBR1 -> SMAD2/SMAD3/138733832 [SMAD2]
* SMAD2/SMAD3/138733832 [SMAD2] --- SMAD4
* the complex of SMAD4 + SMAD2/SMAD3/138733832 [SMAD2] => SPHK1; CCN2/138730250 [CTGF]
* the complex of SMAD4 + SMAD2/SMAD3/138733832 [SMAD2] =| CDH1
* PLAT -| Fibrin

## Genes
* MYLK4 (138718883): myosin-light-chain kinase [K00907; EC 2.7.11.18]
* MYLK3 (138726769): myosin-light-chain kinase [K00907; EC 2.7.11.18]
* PIK3C3 (138733089): phosphatidylinositol 3-kinase [K00914; EC 2.7.1.137]
* PLAT (138731442): tissue plasminogen activator [K01343; EC 3.4.21.68]
* CALM2 (138718259): calmodulin [K02183]
* CALM1 (138721543): calmodulin [K02183]
* 138725484: calmodulin [K02183]
* RPS6 (138733351): small subunit ribosomal protein S6e [K02991]
* AGTR1 (138724558): angiotensin II receptor type 1 [K04166]
* APLNR (138720605): apelin receptor [K04174]
* PRKACB (138723583): protein kinase A [K04345; EC 2.7.11.11]
* RAF1 (138725107): RAF proto-oncogene serine/threonine-protein kinase [K04366; EC 2.7.11.1]
* MAP2K1 (138725519): mitogen-activated protein kinase kinase 1 [K04368; EC 2.7.12.2]
* MAP2K2 (138731877): mitogen-activated protein kinase kinase 2 [K04369; EC 2.7.12.2]
* MAPK1 (138727869): mitogen-activated protein kinase 1/3 [K04371; EC 2.7.11.24]
* MEF2C (138733533): MADS-box transcription enhancer factor 2C [K04454]
* AKT3 (138718144): RAC serine/threonine-protein kinase [K04456; EC 2.7.11.1]
* AKT1 (138721626): RAC serine/threonine-protein kinase [K04456; EC 2.7.11.1]
* 138734724: RAC serine/threonine-protein kinase [K04456; EC 2.7.11.1]
* SMAD2 (138733615): mothers against decapentaplegic homolog 2 [K04500]
* 138733832: mothers against decapentaplegic homolog 2 [K04500]
* SMAD4 (138733610): mothers against decapentaplegic homolog 4 [K04501]
* CCND1 (138720946): G1/S-specific cyclin-D1 [K04503]
* GNB1 (138730030): guanine nucleotide-binding protein G(I)/G(S)/G(T) subunit beta-1 [K04536]
* GNB5 (138725437): guanine nucleotide-binding protein subunit beta-5 [K04539]
* GNG3 (138734598): guanine nucleotide-binding protein G(I)/G(S)/G(O) subunit gamma-3 [K04540]
* GNG4 (138718114): guanine nucleotide-binding protein G(I)/G(S)/G(O) subunit gamma-4 [K04541]
* GNG5 (138723607): guanine nucleotide-binding protein G(I)/G(S)/G(O) subunit gamma-5 [K04542]
* GNG7 (138731953): guanine nucleotide-binding protein G(I)/G(S)/G(O) subunit gamma-7 [K04543]
* GNG10 (138733425): guanine nucleotide-binding protein G(I)/G(S)/G(O) subunit gamma-10 [K04545]
* 138721989: guanine nucleotide-binding protein G(I)/G(S)/G(O) subunit gamma-11 [K04546]
* GNAI2 (138725059): guanine nucleotide-binding protein G(i) subunit alpha [K04630]
* GNAI3 (138730517): guanine nucleotide-binding protein G(i) subunit alpha [K04630]
* GNAI1 (138731483): guanine nucleotide-binding protein G(i) subunit alpha [K04630]
* GNA13 (138728805): guanine nucleotide-binding protein subunit alpha-13 [K04639]
* TGFBR1 (138718998): TGF-beta receptor type-1 [K04674; EC 2.7.11.30]
* RPS6KB2 (138720829): ribosomal protein S6 kinase beta [K04688; EC 2.7.11.1]
* RPS6KB1 (138729503): ribosomal protein S6 kinase beta [K04688; EC 2.7.11.1]
* SPHK1 (138728747): sphingosine kinase [K04718; EC 2.7.1.91]
* ITPR1 (138725273): inositol 1,4,5-triphosphate receptor type 1 [K04958]
* ITPR2 (138723948): inositol 1,4,5-triphosphate receptor type 2 [K04959]
* RYR2 (138718117): ryanodine receptor 2 [K04962]
* RYR3 (138721326): ryanodine receptor 3 [K04963]
* APLN (138726118): apelin [K05225]
* CDH1 (138726498): cadherin 1, type 1, E-cadherin [K05689]
* SLC9A1 (138730382): solute carrier family 9 (sodium/hydrogen exchanger), member 1 [K05742]
* PLCB1 (138717007): phosphatidylinositol phospholipase C, beta [K05858; EC 3.1.4.11]
* PLCB4 (138717008): phosphatidylinositol phospholipase C, beta [K05858; EC 3.1.4.11]
* 138720816: phosphatidylinositol phospholipase C, beta [K05858; EC 3.1.4.11]
* 138731688: calcium/calmodulin-dependent protein kinase IV [K05869; EC 2.7.11.17]
* CAMK4 (138733362): calcium/calmodulin-dependent protein kinase IV [K05869; EC 2.7.11.17]
* JAG1 (138716995): jagged-1 [K06052]
* SPP1 (138719871): secreted phosphoprotein 1 [K06250]
* CCN2 (138717923): connective tissue growth factor (insulin-like growth factor-binding protein 8) [K06827]
* 138730250: connective tissue growth factor (insulin-like growth factor-binding protein 8) [K06827]
* PRKAA2 (138723066): 5'-AMP-activated protein kinase, catalytic alpha subunit [K07198; EC 2.7.11.31]
* PRKAA1 (138733149): 5'-AMP-activated protein kinase, catalytic alpha subunit [K07198; EC 2.7.11.31]
* PRKAB2 (138723431): 5'-AMP-activated protein kinase, regulatory beta subunit [K07199]
* PRKAB1 (138728176): 5'-AMP-activated protein kinase, regulatory beta subunit [K07199]
* PRKAG2 (138721822): 5'-AMP-activated protein kinase, regulatory gamma subunit [K07200]
* PRKAG3 (138722770): 5'-AMP-activated protein kinase, regulatory gamma subunit [K07200]
* PRKAG1 (138732837): 5'-AMP-activated protein kinase, regulatory gamma subunit [K07200]
* PPARGC1A (138720222): alpha peroxisome proliferator-activated receptor gamma coactivator 1-alpha [K07202]
* MTOR (138729988): serine/threonine-protein kinase mTOR [K07203; EC 2.7.11.1]
* KRAS (138723572): GTPase KRas [K07827]
* NRAS (138730604): GTPase NRas [K07828]
* RRAS2 (138721038): Ras-related protein R-Ras2 [K07830]
* MRAS (138722793): Ras-related protein M-Ras [K07831]
* ADCY1 (138722023): adenylate cyclase 1 [K08041; EC 4.6.1.1]
* ADCY2 (138718828): adenylate cyclase 2 [K08042; EC 4.6.1.1]
* ADCY3 (138717224): adenylate cyclase 3 [K08043; EC 4.6.1.1]
* ADCY5 (138722809): adenylate cyclase 5 [K08045; EC 4.6.1.1]
* ADCY6 (138732842): adenylate cyclase 6 [K08046; EC 4.6.1.1]
* ADCY7 (138726749): adenylate cyclase 7 [K08047; EC 4.6.1.1]
* ADCY8 (138719401): adenylate cyclase 8 [K08048; EC 4.6.1.1]
* ADCY9 (138727546): adenylate cyclase 9 [K08049; EC 4.6.1.1]
* PIK3R4 (138722138): phosphoinositide-3-kinase, regulatory subunit 4 [K08333; EC 2.7.11.1]
* BECN1 (138731380): beclin [K08334]
* MEF2A (138725863): MADS-box transcription enhancer factor 2A [K09260]
* MYL2 (138727885): myosin regulatory light chain 2 [K10351]
* MAP1LC3B (138726411): microtubule-associated protein 1 light chain [K10435]
* MAP1LC3A (138728434): microtubule-associated protein 1 light chain [K10435]
* HDAC4 (138722458): histone deacetylase 4/5 [K11406; EC 3.5.1.98]
* HDAC5 (138731370): histone deacetylase 4/5 [K11406; EC 3.5.1.98]
* TFAM (138724271): transcription factor A, mitochondrial [K11830]
* NRF1 (138734575): nuclear respiratory factor 1 [K11831]
* MYL3 (138721784): myosin light chain 3 [K12749]
* 138731158: myosin light chain 4 [K12750]
* NOS1 (138727940): nitric-oxide synthase, brain [K13240; EC 1.14.13.39]
* NOS2 (138729494): nitric-oxide synthase, inducible [K13241; EC 1.14.13.39]
* KLF2 (138731750): krueppel-like factor 2 [K17845]
* PRKCE (138718269): novel protein kinase C epsilon type [K18050; EC 2.7.11.13]
* PIK3CG (138735362): phosphatidylinositol-4,5-bisphosphate 3-kinase catalytic subunit gamma [K21289; EC 2.7.1.153]
* PIK3R5 (138728735): phosphoinositide-3-kinase regulatory subunit 5/6 [K21290]
* PIK3R6 (138728737): phosphoinositide-3-kinase regulatory subunit 5/6 [K21290]
* SMAD3 (138725586): mothers against decapentaplegic homolog 3 [K23605]

This pathway is Apelin signaling pathway - Phaenicophaeus curvirostris (chestnut-breasted malkoha).
KEGG pathway pcur04371
Class: Environmental Information Processing > Signal transduction
